Biotin biosynthesis in Oxalicibacterium flavum

Class: Cofactor biosynthesis. Proteins placed by automatic annotation (unreviewed entries).

Sub-pathway: 7,8-diaminononanoate from 8-amino-7-oxononanoate (SAM route)
Step 1 of 1: adenosylmethionine--8-amino-7-oxononanoate transaminase (EC 2.6.1.62). Genes: bioA (GCM10007205_05380, A0A8J2UL06)
  (8S)-8-amino-7-oxononanoate + S-adenosyl-L-methionine = S-adenosyl-4-methylsulfanyl-2-oxobutanoate + (7R,8S)-7,8-diammoniononanoate [RHEA:16861]

Sub-pathway: biotin from 7,8-diaminononanoate
Step 1 of 2: dethiobiotin synthase (EC 6.3.3.3). Genes: bioD (GCM10007205_05360, A0A8J2UK38)
  (7R,8S)-7,8-diammoniononanoate + CO2 + ATP = (4R,5S)-dethiobiotin + ADP + phosphate + 3 H(+) [RHEA:15805]
Step 2 of 2: biotin synthase (EC 2.8.1.6). Genes: bioB (GCM10007205_05350, A0A8J2ULB9)
  (4R,5S)-dethiobiotin + (sulfur carrier)-SH + 2 reduced [2Fe-2S]-[ferredoxin] + 2 S-adenosyl-L-methionine = (sulfur carrier)-H + biotin + 2 5'-deoxyadenosine + 2 L-methionine + 2 oxidized [2Fe-2S]-[ferredoxin] [RHEA:22060]

Not placed at a step:
Member: 8-amino-7-oxononanoate synthase (EC 2.3.1.47). Genes: bioF (GCM10007205_05370, A0A8J2UJX2)
  6-carboxyhexanoyl-[ACP] + L-alanine + H(+) = (8S)-8-amino-7-oxononanoate + holo-[ACP] + CO2 [RHEA:42288]
